IMP biosynthesis via salvage pathway in Columbina picui

Class: Purine metabolism. Proteins placed by automatic annotation (unreviewed entries).

Sub-pathway: IMP from hypoxanthine
Step 1 of 1: hypoxanthine phosphoribosyltransferase (EC 2.4.2.8). Genes: Prtfdc1 (COLPIC_R06378, A0A7K4S1Z3)
  IMP + diphosphate = hypoxanthine + 5-phospho-alpha-D-ribose 1-diphosphate [RHEA:17973]
Step 1 of 1: hypoxanthine phosphoribosyltransferase (EC 2.4.2.8). Genes: Hprt1_1 (COLPIC_R13119, A0A7K4SCX9)
  IMP + diphosphate = hypoxanthine + 5-phospho-alpha-D-ribose 1-diphosphate [RHEA:17973]
  GMP + diphosphate = guanine + 5-phospho-alpha-D-ribose 1-diphosphate [RHEA:25424]

Not placed at a step:
Other members. Genes: Ampd3 (COLPIC_R09558, A0A7K4RRQ0), Ampd2 (COLPIC_R08016, A0A7K4SGD9)
